Monobactam biosynthesis - Serratia plymuthica AS9
KEGG pathway srr00261
Organism: Serratia plymuthica AS9 (Prokaryotes > Bacteria > Enterobacteria > Serratia)
The steps and any description are KEGG's general ones. This genome's genes are matched to them by orthology.
Class: Metabolism > Biosynthesis of other secondary metabolites

Monobactams are beta-lactam antibiotics containing a monocyclic beta-lactam nucleus, which is structurally different from penicillin and cephalosporin core structures with another fused ring. This diagram shows biosynthesis of nocardicin A, a naturally occurring monobactam, via the pentapeptide formed by condensation of L-4-hydroxyphenylglycine (L-pHPG), L-arginine and L-serine. Other naturally occurring monobactams are also shown but the biosynthetic pathway is not yet fully characterized. Sulfazecin and other 3-aminomonobactamic acid derivatives are derived from serine or threonine, and tabtoxinine-beta-lactam is a phytotoxin. Aztreonam, a synthetic monobactam originally isolated as SQ 26,180 from Chromobacterium violaceum, is the first clinically used monobactam.

Reactions:
* L-Aspartate => 4-Phospho-L-aspartate. ATP + L-Aspartate <=> ADP + 4-Phospho-L-aspartate (R00480, EC 2.7.2.4). Catalysed by aspartate kinase: SerAS9_4581; bifunctional aspartokinase / homoserine dehydrogenase 1: SerAS9_0623; bifunctional aspartokinase / homoserine dehydrogenase 2: SerAS9_4881.
* Sulfate => Adenylyl sulfate. ATP + Sulfate <=> Diphosphate + Adenylyl sulfate (R00529, EC 2.7.7.4). Catalysed by sulfate adenylyltransferase subunit 1: SerAS9_0746; sulfate adenylyltransferase subunit 2: SerAS9_0745.
* Pyruvate + L-Aspartate 4-semialdehyde => (2S,4S)-4-Hydroxy-2,3,4,5-tetrahydrodipicolinate. L-Aspartate 4-semialdehyde + Pyruvate <=> (2S,4S)-4-Hydroxy-2,3,4,5-tetrahydrodipicolinate + H2O (R10147, EC 4.3.3.7). Catalysed by 4-hydroxy-tetrahydrodipicolinate synthase: SerAS9_4730, SerAS9_2163, SerAS9_3702.
* (2S,4S)-4-Hydroxy-2,3,4,5-tetrahydrodipicolinate => 2,3,4,5-Tetrahydrodipicolinate. 2,3,4,5-Tetrahydrodipicolinate + NAD+ + H2O <=> (2S,4S)-4-Hydroxy-2,3,4,5-tetrahydrodipicolinate + NADH + H+ (R04198, EC 1.17.1.8). Catalysed by 4-hydroxy-tetrahydrodipicolinate reductase: SerAS9_0646.
* (2S,4S)-4-Hydroxy-2,3,4,5-tetrahydrodipicolinate => 2,3,4,5-Tetrahydrodipicolinate. 2,3,4,5-Tetrahydrodipicolinate + NADP+ + H2O <=> (2S,4S)-4-Hydroxy-2,3,4,5-tetrahydrodipicolinate + NADPH + H+ (R04199, EC 1.17.1.8). Catalysed by 4-hydroxy-tetrahydrodipicolinate reductase: SerAS9_0646.
* Tabtoxinine-beta-lactam => N1-Acetyl-tabtoxinine-beta-lactam. Acetyl-CoA + Tabtoxinine-beta-lactam <=> CoA + N1-Acetyl-tabtoxinine-beta-lactam (R10893, EC 2.3.1.-). Catalysed by acetyltransferase: SerAS9_0226.

Other genes on the map:
* SerAS9_4740: aspartate-semialdehyde dehydrogenase [K00133; EC 1.2.1.11]
